# 3-keto-steroid reductase (HSD17B7 protein, HSD17B7, UniProt A4FUD2)

Organism: Bos taurus

## Reactions catalysed
3-Keto-4-methylzymosterol + NADPH => 4a-Methylzymosterol + NADP